Organism: Loa loa. Proteins placed by automatic annotation (unreviewed entries).

Sub-pathway: UMP from uridine
Step 1 of 1: uridine/cytidine kinase (EC 2.7.1.48). Genes: LOAG_05817 (A0A1I7V6U7), LOAG_17413 (A0A1I7VJ26)
  cytidine + ATP = CMP + ADP + H(+) [RHEA:24674]
  uridine + ATP = UMP + ADP + H(+) [RHEA:16825]

Pathway: UMP biosynthesis via salvage pathway (pyrimidine metabolism) in Loa loa.
